One subsystem of AGORA2 Lactobacillus salivarius ERR2221301, a genome-scale metabolic model of Lactobacillus salivarius ERR2221301, version 2.01: 9 reactions and 9 genes.
Reactions are grouped by the subsystem they have in other AGORA2 strains.

1. aspartate kinase, irreversible
   L-aspartate + ATP -> 4-Phospho-L-aspartate + ADP  (cytoplasm)
   Genes: ERR2221301.contigs.RAST.CDS.1694

2. aspartate-semialdehyde dehydrogenase, EC 1.2.1.11
   L-Aspartate 4-semialdehyde + NADP+ + phosphate <-> 4-Phospho-L-aspartate + H+ + NADPH  (cytoplasm)
   Genes: ERR2221301.contigs.RAST.CDS.238

3. Glycine Hydroxymethyltransferase, Reversible, EC 2.1.2.1
   L-serine + 5,6,7,8-Tetrahydrofolate <-> Glycine + H2O + 5,10-Methylenetetrahydrofolate  (cytoplasm)
   Genes: ERR2221301.contigs.RAST.CDS.1909

4. homoserine dehydrogenase (NADH), EC 1.1.1.3
   L-homoserine + NAD+ <-> L-Aspartate 4-semialdehyde + H+ + NADH  (cytoplasm)
   Genes: ERR2221301.contigs.RAST.CDS.993

5. homoserine dehydrogenase (NADPH), EC 1.1.1.3
   L-homoserine + NADP+ <-> L-Aspartate 4-semialdehyde + H+ + NADPH  (cytoplasm)
   Genes: ERR2221301.contigs.RAST.CDS.993

6. homoserine kinase, EC 2.7.1.39
   ATP + L-homoserine -> ADP + H+ + O-phosphonato-L-homoserine(2-)  (cytoplasm)
   Genes: ERR2221301.contigs.RAST.CDS.994

7. Threonine Synthase, EC 4.2.3.1
   H2O + O-phosphonato-L-homoserine(2-) -> phosphate + L-threonine  (cytoplasm)
   Genes: ERR2221301.contigs.RAST.CDS.991

8. 3-Phospho-D-glycerateNAD+ 2-oxidoreductase, EC 1.1.1.95
   3-Phospho-D-glycerate + NAD+ <-> 3-phosphonatooxypyruvate(3-) + H+ + NADH  (cytoplasm)
   Genes: ERR2221301.contigs.RAST.CDS.1652 or ERR2221301.contigs.RAST.CDS.605

9. Phosphoserine Transaminase, EC 2.6.1.52
   3-phosphonatooxypyruvate(3-) + L-glutamate -> 2-Oxoglutarate + O-Phospho-L-serine  (cytoplasm)
   Genes: ERR2221301.contigs.RAST.CDS.606

Genes: ERR2221301.contigs.RAST.CDS.238, ERR2221301.contigs.RAST.CDS.1694, ERR2221301.contigs.RAST.CDS.1909, ERR2221301.contigs.RAST.CDS.993, ERR2221301.contigs.RAST.CDS.994, ERR2221301.contigs.RAST.CDS.1652, ERR2221301.contigs.RAST.CDS.605, ERR2221301.contigs.RAST.CDS.606, ERR2221301.contigs.RAST.CDS.991

Subsystem: Glycine, serine, alanine, and threonine metabolism